One subsystem of EMBL GEMs Clostridium gasigenes DSM 12272, a genome-scale metabolic model of Clostridium gasigenes DSM 12272: 13 reactions and 19 genes.
The model file names no subsystems; reactions are grouped by the subsystem or pathway that their identifiers have in BiGG, VMH, KEGG or MetaCyc, so a group may be only a fragment of its pathway.

- D-Erythrose 4-phosphate + H2O + Phosphoenolpyruvate -> 2-Dehydro-3-deoxy-D-arabino-heptonate 7-phosphate + Phosphate in the cytosol. 3-deoxy-D-arabino-heptulosonate 7-phosphate synthetase (EC 2.5.1.54), encoded by WP_089970348.1.
- 2-Dehydro-3-deoxy-D-arabino-heptonate 7-phosphate -> 3-Dehydroquinate + Phosphate in the cytosol. 3-dehydroquinate synthase (EC 4.2.3.4), encoded by WP_089970333.1.
- 3-Dehydroquinate -> 3-Dehydroshikimate + H2O in the cytosol. 3-dehydroquinate dehydratase, irreversible (EC 4.2.1.10), encoded by WP_089970347.1.
- 3-Dehydroshikimate + H+ + NADPH <-> NADP+ + Shikimate in the cytosol. Shikimate dehydrogenase (EC 1.1.1.282), encoded by WP_089970341.1.
- ATP + Shikimate -> ADP + H+ + Shikimate 5-phosphate in the cytosol. Shikimate kinase (EC 2.7.1.71), encoded by WP_089970344.1.
- Phosphoenolpyruvate + Shikimate 5-phosphate <-> 5-O-(1-Carboxyvinyl)-3-phosphoshikimate + Phosphate in the cytosol. 3-phosphoshikimate 1-carboxyvinyltransferase (EC 2.5.1.19), encoded by WP_089970335.1.
- 5-O-(1-Carboxyvinyl)-3-phosphoshikimate -> Chorismate + Phosphate in the cytosol. Chorismate synthase (EC 4.2.3.5), encoded by WP_089970337.1.
- Chorismate -> Prephenate in the cytosol. Chorismate mutase (EC 5.4.99.5), encoded by J1C67_RS05570 or WP_089970339.1 or WP_089970348.1.
- NAD+ + Prephenate -> 3-(4-Hydroxyphenyl)pyruvate + CO2 + NADH in the cytosol. Prephenate dehydrogenase (EC 1.3.1.12), encoded by WP_089970351.1.
- 2-Oxoglutarate + L-Tyrosine <-> 3-(4-Hydroxyphenyl)pyruvate + L-Glutamate in the cytosol. Tyrosine transaminase (EC 2.6.1.1, 2.6.1.5, 2.6.1.57), encoded by WP_089965496.1 or WP_089967348.1 or WP_089968186.1 or WP_089968235.1 or hisC or WP_089970518.1 or WP_089971055.1 or WP_089973088.1.
- 2-Oxoglutarate + L-Phenylalanine <-> L-Glutamate + Phenylpyruvate in the cytosol. Phenylalanine transaminase (EC 2.6.1.9), encoded by WP_089965496.1 or WP_089967348.1 or WP_089968186.1 or WP_089968235.1 or hisC or WP_089970518.1 or WP_089971055.1 or WP_089973088.1.
- H+ + Prephenate -> CO2 + H2O + Phenylpyruvate in the cytosol. Prephenate dehydratase (EC 4.2.1.91), encoded by WP_089970339.1.
- Indole + L-Serine -> H2O + L-Tryptophan in the cytosol. Tryptophan synthase (indole) (EC 4.2.1.20), encoded by WP_089965550.1.

Subsystem: Tyrosine, Tryptophan, and Phenylalanine Metabolism